Glycerolipid metabolism in Liparis tanakae

Class: Lipid metabolism. Proteins placed by automatic annotation (unreviewed entries).

Member: diacylglycerol kinase (ATP) (EC 2.7.1.107). Genes: Dgkq_1 (EYF80_051184, A0A4Z2FCH1), DGKH_0 (EYF80_010751, A0A4Z2IPC8), DGKZ_1 (EYF80_006254, A0A4Z2J1G0)
  a 1,2-diacyl-sn-glycerol + ATP = a 1,2-diacyl-sn-glycero-3-phosphate + ADP + H(+) [RHEA:10272]
  1,2-di-(9Z-octadecenoyl)-sn-glycerol + ATP = 1,2-di-(9Z-octadecenoyl)-sn-glycero-3-phosphate + ADP + H(+) [RHEA:40327]
Member: diacylglycerol kinase (ATP) (EC 2.7.1.107); acylglycerol kinase (EC 2.7.1.94); ceramide kinase (EC 2.7.1.138). Genes: agk (EYF80_004737, A0A4Z2J6A6)
  a 1,2-diacyl-sn-glycerol + ATP = a 1,2-diacyl-sn-glycero-3-phosphate + ADP + H(+) [RHEA:10272]
  1,2-di-(9Z-octadecenoyl)-sn-glycerol + ATP = 1,2-di-(9Z-octadecenoyl)-sn-glycero-3-phosphate + ADP + H(+) [RHEA:40327]
  a monoacylglycerol + ATP = a monoacyl-sn-glycero-3-phosphate + ADP + H(+) [RHEA:19293]
  a 1-acyl-sn-glycerol + ATP = a 1-acyl-sn-glycero-3-phosphate + ADP + H(+) [RHEA:33747]
  1-(5Z,8Z,11Z,14Z-eicosatetraenoyl)-sn-glycerol + ATP = 1-(5Z,8Z,11Z,14Z-eicosatetraenoyl)-sn-glycero-3-phosphate + ADP + H(+) [RHEA:43328]
  1-hexadecanoyl-sn-glycerol + ATP = 1-hexadecanoyl-sn-glycero-3-phosphate + ADP + H(+) [RHEA:43308]
  N-(hexanoyl)sphing-4-enine + ATP = N-hexanoylsphing-4-enine 1-phosphate + ADP + H(+) [RHEA:43312]
  2-(5Z,8Z,11Z,14Z-eicosatetraenoyl)-glycerol + ATP = 2-(5Z,8Z,11Z,14Z-eicosatetraenoyl)-sn-glycero-3-phosphate + ADP + H(+) [RHEA:43316]
  an N-acylsphing-4-enine + ATP = an N-acylsphing-4-enine 1-phosphate + ADP + H(+) [RHEA:17929]
  1-(9Z-octadecenoyl)-sn-glycerol + ATP = 1-(9Z-octadecenoyl)-sn-glycero-3-phosphate + ADP + H(+) [RHEA:41079]
  a 2-acylglycerol + ATP = a 2-acyl-sn-glycerol 3-phosphate + ADP + H(+) [RHEA:39847]
Member: diacylglycerol kinase (ATP) (EC 2.7.1.107). Genes: DGKA (EYF80_045323, A0A4Z2FUA4)
  a 1,2-diacyl-sn-glycerol + ATP = a 1,2-diacyl-sn-glycero-3-phosphate + ADP + H(+) [RHEA:10272]
  1,2-di-(9Z-octadecenoyl)-sn-glycerol + ATP = 1,2-di-(9Z-octadecenoyl)-sn-glycero-3-phosphate + ADP + H(+) [RHEA:40327]
  1-octadecanoyl-2-(5Z,8Z,11Z,14Z-eicosatetraenoyl)-sn-glycerol + ATP = 1-octadecanoyl-2-(5Z,8Z,11Z,14Z-eicosatetraenoyl)-sn-glycero-3-phosphate + ADP + H(+) [RHEA:40323]
  1,2-didecanoyl-sn-glycerol + ATP = 1,2-didecanoyl-sn-glycero-3-phosphate + ADP + H(+) [RHEA:43428]
Member: diacylglycerol kinase (ATP) (EC 2.7.1.107); alkylglycerol kinase (EC 2.7.1.93). Genes: Dgkb_0 (EYF80_032564, A0A4Z2GVH1)
  a 1,2-diacyl-sn-glycerol + ATP = a 1,2-diacyl-sn-glycero-3-phosphate + ADP + H(+) [RHEA:10272]
  1,2-di-(9Z-octadecenoyl)-sn-glycerol + ATP = 1,2-di-(9Z-octadecenoyl)-sn-glycero-3-phosphate + ADP + H(+) [RHEA:40327]
  1-octadecanoyl-2-(5Z,8Z,11Z,14Z-eicosatetraenoyl)-sn-glycerol + ATP = 1-octadecanoyl-2-(5Z,8Z,11Z,14Z-eicosatetraenoyl)-sn-glycero-3-phosphate + ADP + H(+) [RHEA:40323]
  1,2-didecanoyl-sn-glycerol + ATP = 1,2-didecanoyl-sn-glycero-3-phosphate + ADP + H(+) [RHEA:43428]
  a 1-O-alkyl-sn-glycerol + ATP = a 1-O-alkyl-sn-glycero-3-phosphate + ADP + H(+) [RHEA:16937]
  1-O-hexadecyl-sn-glycerol + ATP = 1-O-hexadecyl-sn-glycero-3-phosphate + ADP + H(+) [RHEA:41672]
  1-O-alkyl-2-acyl-sn-glycerol + ATP = 1-O-alkyl-2-acyl-sn-glycero-3-phosphate + ADP + H(+) [RHEA:44072]
  1-O-hexadecyl-2-acetyl-sn-glycerol + ATP = 1-O-hexadecyl-2-acetyl-sn-glycero-3-phosphate + ADP + H(+) [RHEA:41676]
  1-O-hexadecyl-2-(5Z,8Z,11Z,14Z-eicosatetraenoyl)-sn-glycerol + ATP = 1-O-hexadecyl-2-(5Z,8Z,11Z,14Z-eicosatetraenoyl)-sn-glycero-3-phosphate + ADP + H(+) [RHEA:40403]
  1-hexadecanoyl-2-(9Z-octadecenoyl)-sn-glycerol + ATP = 1-hexadecanoyl-2-(9Z-octadecenoyl)-sn-glycero-3-phosphate + ADP + H(+) [RHEA:43416]
  1-O-hexadecyl-2-(9Z-octadecenoyl)-sn-glycerol + ATP = 1-O-hexadecyl-2-(9Z-octadecenoyl)-sn-glycero-3-phosphate + ADP + H(+) [RHEA:40407]
  1,2-dihexadecanoyl-sn-glycerol + ATP = 1,2-dihexadecanoyl-sn-glycero-3-phosphate + ADP + H(+) [RHEA:63324]
  2-(9Z-octadecenoyl)-glycerol + ATP = 2-(9Z-octadecenoyl)-sn-glycero-3-phosphate + ADP + H(+) [RHEA:63328]
